# Glycerolipid metabolism - Lonsdalea populi
KEGG pathway lpop00561
Organism: Lonsdalea populi (Prokaryotes > Bacteria > Enterobacteria > Lonsdalea)
Projected from a reference pathway through KEGG orthologs, so not all of it need apply to this organism.
Class: Metabolism > Lipid metabolism

[Reactions]
* sn-Glycerol 3-phosphate => 1-Acyl-sn-glycerol 3-phosphate. sn-Glycerol 3-phosphate + Acyl-CoA <=> 1-Acyl-sn-glycerol 3-phosphate + CoA (R00851, EC 2.3.1.15). Catalysed by glycerol-3-phosphate O-acyltransferase: plsB (I6N93_14535).
* 1-Acyl-sn-glycerol 3-phosphate => Phosphatidate. Phosphatidate + CoA <=> 1-Acyl-sn-glycerol 3-phosphate + Acyl-CoA (R02241, EC 2.3.1.51). Catalysed by 1-acyl-sn-glycerol-3-phosphate acyltransferase: I6N93_15375.
* Glycerol => sn-Glycerol 3-phosphate. ATP + Glycerol <=> ADP + sn-Glycerol 3-phosphate (R00847, EC 2.7.1.30). Catalysed by glycerol kinase: glpK (I6N93_16195).
* Acyl phosphate + sn-Glycerol 3-phosphate => 1-Acyl-sn-glycerol 3-phosphate. Acyl phosphate + sn-Glycerol 3-phosphate <=> 1-Acyl-sn-glycerol 3-phosphate + Orthophosphate (R12241, EC 2.3.1.275). Catalysed by acyl phosphate:glycerol-3-phosphate acyltransferase: plsY (I6N93_02935).
* 1,2-Diacyl-sn-glycerol => Phosphatidate. ATP + 1,2-Diacyl-sn-glycerol <=> ADP + Phosphatidate (R02240, EC 2.7.1.107). Catalysed by diacylglycerol kinase (ATP): I6N93_14530.
* Glycerol <=> Glycerone. Glycerol + NAD+ <=> Glycerone + NADH + H+ (R01034, EC 1.1.1.6). Catalysed by glycerol dehydrogenase: I6N93_04520.
* D-Glycerate => 2-Phospho-D-glycerate. D-Glycerate + ATP <=> 2-Phospho-D-glycerate + ADP (R08572, EC 2.7.1.165). Catalysed by glycerate 2-kinase: I6N93_02700.
* Glycerol <=> D-Glyceraldehyde. Glycerol + NADP+ <=> D-Glyceraldehyde + NADPH + H+ (R01041, EC 1.1.1.2). Catalysed by alcohol dehydrogenase (NADP+): I6N93_10805.
* Acyl-[acyl-carrier protein] => Acyl phosphate. Acyl-[acyl-carrier protein] + Orthophosphate <=> Acyl phosphate + Acyl-carrier protein (R12240, EC 2.3.1.274). Catalysed by phosphate acyltransferase: plsX (I6N93_06645).
